# Nicotinate and nicotinamide metabolism - Ferroplasma acidarmanus
KEGG pathway fac00760
Organism: Ferroplasma acidarmanus (Prokaryotes > Archaea > Thermoplasmatota > Ferroplasma)
Projected from a reference pathway through KEGG orthologs, so not all of it need apply to this organism.
Class: Metabolism > Metabolism of cofactors and vitamins

Reactions
Maleic acid <=> Fumarate (R01087, EC 5.2.1.1). Catalysed by maleate isomerase: FACI_IFERC01G0816.
Nicotinate D-ribonucleotide <=> Deamino-NAD+. ATP + Nicotinate D-ribonucleotide <=> Diphosphate + Deamino-NAD+ (R03005, EC 2.7.7.1). Catalysed by nicotinamide-nucleotide adenylyltransferase: FACI_IFERC01G1490.
Deamino-NAD+ => NAD+. ATP + Deamino-NAD+ + Ammonia <=> AMP + Diphosphate + NAD+ (R00189, EC 6.3.1.5). Catalysed by NAD+ synthase: FACI_IFERC01G1704.
Succinate semialdehyde => Succinate. Succinate semialdehyde + NAD+ + H2O <=> Succinate + NADH + H+ (R00713, EC 1.2.1.16). Catalysed by succinate-semialdehyde dehydrogenase / glutarate-semialdehyde dehydrogenase: FACI_IFERC01G0493.
Succinate semialdehyde => Succinate. Succinate semialdehyde + NADP+ + H2O <=> Succinate + NADPH + H+ (R00714, EC 1.2.1.16, 1.2.1.79). Catalysed by succinate-semialdehyde dehydrogenase / glutarate-semialdehyde dehydrogenase: FACI_IFERC01G0493.
Nicotinate D-ribonucleotide <=> Nicotinate. Nicotinate D-ribonucleotide + Diphosphate + ADP + Orthophosphate <=> Nicotinate + 5-Phospho-alpha-D-ribose 1-diphosphate + ATP + H2O + H+ (R01724, EC 6.3.4.21). Catalysed by nicotinate phosphoribosyltransferase: FACI_IFERC01G1865.
Nicotinate D-ribonucleotide => Nicotinate D-ribonucleoside. Nicotinate D-ribonucleotide + H2O <=> Nicotinate D-ribonucleoside + Orthophosphate (R03346, EC 3.1.3.5). Catalysed by 5'/3'-nucleotidase: FACI_IFERC01G0224.
Nicotinamide D-ribonucleotide <=> NAD+. ATP + Nicotinamide D-ribonucleotide <=> Diphosphate + NAD+ (R00137, EC 2.7.7.1). Catalysed by nicotinamide-nucleotide adenylyltransferase: FACI_IFERC01G1490.
NAD+ => NADP+. ATP + NAD+ <=> ADP + NADP+ (R00104, EC 2.7.1.23). Catalysed by NAD+ kinase: FACI_IFERC01G1255.
Nicotinamide D-ribonucleotide => Nicotinamide-beta-riboside. Nicotinamide D-ribonucleotide + H2O <=> Nicotinamide-beta-riboside + Orthophosphate (R02323, EC 3.1.3.5). Catalysed by 5'/3'-nucleotidase: FACI_IFERC01G0224.

Compounds on the reference map, across all species
NAD+; NADP+; Pyruvate; Succinate; L-Aspartate; Glycerone phosphate; Fumarate; Nicotinamide; Propanoate; Succinate semialdehyde; Nicotinate; 4-Aminobutanoate; Nicotinamide D-ribonucleotide; Nicotine; Deamino-NAD+; 2,3-Dimethylmaleate; 6-Hydroxynicotinate; (S)-6-Hydroxynicotine; 2,5-Dihydroxypyridine; Nicotinate D-ribonucleotide; 6-Hydroxypseudooxynicotine; Maleic acid; Maleamate; Methylitaconate; 1-Methylnicotinamide; 2-Methyleneglutarate; (R)-6-Hydroxynicotine; 2,6-Dihydroxypyridine; Nicotinamide-beta-riboside; 2,3,6-Trihydroxypyridine; (2R,3S)-2,3-Dimethylmalate; Quinolinate; 6-Oxo-1,4,5,6-tetrahydronicotinate; Nicotinurate; Iminoaspartate; Nicotinate D-ribonucleoside; N1-Methyl-2-pyridone-5-carboxamide; N1-Methyl-4-pyridone-5-carboxamide; 1-Methylpyrrolinium; 2,6-Dihydroxynicotinate; 2,6-Dihydroxypseudooxynicotine; 4-Methylaminobutyrate; 2,6-Dihydroxy-N-methylmyosmine; Blue pigment; 2-Formylglutarate; (R)-Nicotine; (S)-2-(Hydroxymethyl)glutarate; N-Formylmaleamic acid; 4-Oxo-1-(3-pyridyl)-1-butanone; 3-Succinoylpyridine; 6-Hydroxy-3-succinoylpyridine; Pseudooxynicotine; 3,3'-Bipyridine-2,2',5,5',6,6'-hexol; 5-(N-Methyl-4,5-dihydro-1H-pyrrol-2-yl)pyridin-2-ol; N-Methylmyosmine

Related pathways
Citrate cycle (TCA cycle); Alanine, aspartate and glutamate metabolism; Tryptophan metabolism; Pyruvate metabolism; C5-Branched dibasic acid metabolism
